# Pyrimidine metabolism - Dreissena polymorpha (zebra mussel)
KEGG pathway dpol00240
Organism: Dreissena polymorpha (zebra mussel) (Eukaryotes > Animals > other Protostomes > Mollusks)
Genes are placed on KEGG's reference pathway by orthology. The organism may not use every step.
Class: Metabolism > Nucleotide metabolism

[Pyrimidine degradation, uracil => beta-alanine, thymine => 3-aminoisobutanoate (module M00046, complete in this genome)]
1. Uracil <=> 5,6-Dihydrouracil. 5,6-Dihydrouracil + NADP+ <=> Uracil + NADPH + H+ (R00978, EC 1.3.1.2). Catalysed by dihydropyrimidine dehydrogenase (NADP+): 127855252.
2. 5,6-Dihydrouracil <=> 3-Ureidopropionate. 5,6-Dihydrouracil + H2O <=> 3-Ureidopropionate (R02269, EC 3.5.2.2). Catalysed by dihydropyrimidinase: 127832087.
3. 3-Ureidopropionate => beta-Alanine. 3-Ureidopropionate + H2O <=> beta-Alanine + CO2 + Ammonia (R00905, EC 3.5.1.6). Catalysed by beta-ureidopropionase: 127872632.
4. New starting compound: Thymine <=> (R)-5,6-Dihydrothymine. (R)-5,6-Dihydrothymine + NADP+ <=> Thymine + NADPH + H+ (R01415, EC 1.3.1.2). Catalysed by dihydropyrimidine dehydrogenase (NADP+): 127855252.
5. (R)-5,6-Dihydrothymine <=> (R)-3-Ureidoisobutyrate. (R)-5,6-Dihydrothymine + H2O <=> (R)-3-Ureidoisobutyrate (R03055, EC 3.5.2.2). Catalysed by dihydropyrimidinase: 127832087.
6. (R)-3-Ureidoisobutyrate => (R)-3-Amino-2-methylpropanoate. (R)-3-Ureidoisobutyrate + H2O <=> (R)-3-Amino-2-methylpropanoate + CO2 + Ammonia (R04666, EC 3.5.1.6). Catalysed by beta-ureidopropionase: 127872632.

[Pyrimidine deoxyribonucleotide biosynthesis, UDP => dTTP (module M00938, complete in this genome)]
1. UDP => dUDP. dUDP + Thioredoxin disulfide + H2O <=> Thioredoxin + UDP (R02018, EC 1.17.4.1). Catalysed by ribonucleoside-diphosphate reductase subunit M1: 127879234; ribonucleoside-diphosphate reductase subunit M2: 127861616.
2. dUDP <=> dUTP. ATP + dUDP <=> ADP + dUTP (R02331, EC 2.7.4.6). Catalysed by nucleoside-diphosphate kinase: 127872330, 127833368, 127876784, 127876898; adenylate/nucleoside-diphosphate kinase: 127851448.
3. dUTP => dUMP. dUTP + H2O <=> dUMP + Diphosphate (R02100, EC 3.6.1.23). Catalysed by dUTP diphosphatase: 127867004, 127859015, 127859016.
4. dUMP => dTMP. dUMP + 5,10-Methylenetetrahydrofolate <=> Dihydrofolate + dTMP (R02101, EC 2.1.1.45). Catalysed by thymidylate synthase: 127831017.
5. dTMP => dTDP. ATP + dTMP <=> ADP + dTDP (R02094, EC 2.7.4.9). Catalysed by dTMP kinase: 127833341.
6. dTDP <=> dTTP. ATP + dTDP <=> ADP + dTTP (R02093, EC 2.7.4.6). Catalysed by nucleoside-diphosphate kinase: 127872330, 127833368, 127876784, 127876898; adenylate/nucleoside-diphosphate kinase: 127851448.

[Pyrimidine ribonucleotide biosynthesis, UMP => UDP/UTP,CDP/CTP (module M00052, complete in this genome)]
1. UMP <=> UDP. ATP + UMP <=> ADP + UDP (R00158, EC 2.7.4.14). Catalysed by UMP-CMP kinase: 127860834.
2. UDP <=> UTP. ATP + UDP <=> ADP + UTP (R00156, EC 2.7.4.6). Catalysed by nucleoside-diphosphate kinase: 127872330, 127833368, 127876784, 127876898; adenylate/nucleoside-diphosphate kinase: 127851448.
3. UTP => CTP. ATP + UTP + Ammonia <=> ADP + Orthophosphate + CTP (R00571, EC 6.3.4.2). Catalysed by CTP synthase: 127854195. Alternatively: ATP + UTP + L-Glutamine + H2O <=> ADP + Orthophosphate + CTP + L-Glutamate (R00573, EC 6.3.4.2). Catalysed by CTP synthase: 127854195.
4. CTP <=> CDP. ATP + CDP <=> ADP + CTP (R00570, EC 2.7.4.6). Catalysed by nucleoside-diphosphate kinase: 127872330, 127833368, 127876784, 127876898; adenylate/nucleoside-diphosphate kinase: 127851448.

[Deoxyribonucleotide biosynthesis, ADP/GDP/CDP/UDP => dATP/dGTP/dCTP/dUTP (module M00053, complete in this genome)]
1. ADP => dADP. dADP + Thioredoxin disulfide + H2O <=> Thioredoxin + ADP (R02017, EC 1.17.4.1). Catalysed by ribonucleoside-diphosphate reductase subunit M1: 127879234; ribonucleoside-diphosphate reductase subunit M2: 127861616.
2. dADP => dATP. ATP + dADP <=> ADP + dATP (R01137, EC 2.7.4.6). Catalysed by nucleoside-diphosphate kinase: 127872330, 127833368, 127876784, 127876898; adenylate/nucleoside-diphosphate kinase: 127851448.
3. New starting compound: GDP => dGDP. dGDP + Thioredoxin disulfide + H2O <=> GDP + Thioredoxin (R02019, EC 1.17.4.1). Catalysed by ribonucleoside-diphosphate reductase subunit M1: 127879234; ribonucleoside-diphosphate reductase subunit M2: 127861616.
4. dGDP => dGTP. ATP + dGDP <=> ADP + dGTP (R01857, EC 2.7.4.6). Catalysed by nucleoside-diphosphate kinase: 127872330, 127833368, 127876784, 127876898; adenylate/nucleoside-diphosphate kinase: 127851448.
5. New starting compound: CDP => dCDP. dCDP + Thioredoxin disulfide + H2O <=> Thioredoxin + CDP (R02024, EC 1.17.4.1). Catalysed by ribonucleoside-diphosphate reductase subunit M1: 127879234; ribonucleoside-diphosphate reductase subunit M2: 127861616.
6. dCDP <=> dCTP. ATP + dCDP <=> ADP + dCTP (R02326, EC 2.7.4.6). Catalysed by nucleoside-diphosphate kinase: 127872330, 127833368, 127876784, 127876898; adenylate/nucleoside-diphosphate kinase: 127851448.
7. New starting compound: UDP => dUDP. Reaction R02018 (127879234, 127861616), as in step 1 of module M00938.
8. dUDP <=> dUTP. Reaction R02331 (127872330, 127833368, 127876784, 127876898, 127851448), as in step 2 of module M00938.

[De novo pyrimidine biosynthesis, glutamine (+ PRPP) => UMP (module M00051, partly present)]
1. L-Glutamine => Carbamoyl phosphate. 2 ATP + L-Glutamine + HCO3- + H2O <=> 2 ADP + Orthophosphate + L-Glutamate + Carbamoyl phosphate (R00575, EC 6.3.5.5). Catalysed by carbamoyl-phosphate synthase / aspartate carbamoyltransferase / dihydroorotase: 127869210.
2. Carbamoyl phosphate => N-Carbamoyl-L-aspartate. Carbamoyl phosphate + L-Aspartate <=> Orthophosphate + N-Carbamoyl-L-aspartate (R01397, EC 2.1.3.2). Catalysed by carbamoyl-phosphate synthase / aspartate carbamoyltransferase / dihydroorotase: 127869210.
3. N-Carbamoyl-L-aspartate <=> (S)-Dihydroorotate. (S)-Dihydroorotate + H2O <=> N-Carbamoyl-L-aspartate (R01993, EC 3.5.2.3). Catalysed by carbamoyl-phosphate synthase / aspartate carbamoyltransferase / dihydroorotase: 127869210.
4. (S)-Dihydroorotate <=> Orotate. (S)-Dihydroorotate + Quinone <=> Orotate + Hydroquinone (R01868, EC 1.3.5.2). Catalysed by dihydroorotate dehydrogenase: 127843812.
5. Orotate + 5-Phospho-alpha-D-ribose 1-diphosphate <=> Orotidine 5'-phosphate. Orotidine 5'-phosphate + Diphosphate <=> Orotate + 5-Phospho-alpha-D-ribose 1-diphosphate (R01870, EC 2.4.2.10). Catalysed by uridine monophosphate synthetase: 127882284.
6. Orotidine 5'-phosphate => UMP. Orotidine 5'-phosphate <=> UMP + CO2 (R00965, EC 4.1.1.23). Catalysed by uridine monophosphate synthetase: 127882284.

[Further reactions]
* UMP => Uridine. UMP + H2O <=> Uridine + Orthophosphate (R00963, EC 3.1.3.5). Catalysed by 5'-nucleotidase: 127843595, 127848211, 127868164, 127840975; 5'-nucleotidase: 127850985, 127851399, 127851715.
* Uridine => UMP. ATP + Uridine <=> ADP + UMP (R00964, EC 2.7.1.48). Catalysed by uridine kinase: 127839078, 127842898.
* Uracil <=> Pseudouridine 5'-phosphate. Uracil + D-Ribose 5-phosphate <=> Pseudouridine 5'-phosphate + H2O (R01055, EC 4.2.1.70). Catalysed by pseudouridylate synthase / pseudouridine kinase: 127858006.
* Uridine => UMP. UTP + Uridine <=> UDP + UMP (R00967). Catalysed by uridine kinase: 127839078, 127842898.
* Uridine => UMP. GTP + Uridine <=> GDP + UMP (R00968, EC 2.7.1.48). Catalysed by uridine kinase: 127839078, 127842898.
* Uridine => UMP. ITP + Uridine <=> IDP + UMP (R00970). Catalysed by uridine kinase: 127839078, 127842898.
* Uridine <=> Uracil. Uridine + Orthophosphate <=> Uracil + alpha-D-Ribose 1-phosphate (R01876, EC 2.4.2.3). Catalysed by uridine phosphorylase: 127859416, 127860936.
* Uridine => UMP. dGTP + Uridine <=> dGDP + UMP (R01880). Catalysed by uridine kinase: 127839078, 127842898.
* Uridine => UMP. dTTP + Uridine <=> dTDP + UMP (R02097). Catalysed by uridine kinase: 127839078, 127842898.
* Uridine => UMP. dCTP + Uridine <=> dCDP + UMP (R02327). Catalysed by uridine kinase: 127839078, 127842898.
* Uridine => UMP. dUTP + Uridine <=> dUDP + UMP (R02332). Catalysed by uridine kinase: 127839078, 127842898.
* UDP => UMP. UDP + H2O <=> UMP + Orthophosphate (R00155, EC 3.6.1.5, 3.6.1.6). Catalysed by apyrase: 127842415; ectonucleoside triphosphate diphosphohydrolase 5/6: 127873791; soluble calcium-activated nucleotidase 1: 127868691.
* dUMP => dUDP. ATP + dUMP <=> ADP + dUDP (R02098, EC 2.7.4.9). Catalysed by dTMP kinase: 127833341.
* dUMP => Deoxyuridine. dUMP + H2O <=> Deoxyuridine + Orthophosphate (R02102, EC 3.1.3.5, 3.1.3.89). Catalysed by 5'-nucleotidase: 127843595, 127848211, 127868164, 127840975; 5'-deoxynucleotidase: 127864535; 5'-nucleotidase: 127850985, 127851399, 127851715.
* Deoxyuridine => dUMP. ATP + Deoxyuridine <=> ADP + dUMP (R02099, EC 2.7.1.145, 2.7.1.21). Catalysed by thymidine kinase: 127882073, 127866750, 127846510, 127868910; deoxynucleoside kinase: 127865105.
* Deoxyuridine <=> Uracil. Deoxyuridine + Orthophosphate <=> Uracil + 2-Deoxy-D-ribose 1-phosphate (R02484, EC 2.4.2.3, 2.4.2.4). Catalysed by uridine phosphorylase: 127859416, 127860936; thymidine phosphorylase: 127850874.
* dTMP => Thymidine. dTMP + H2O <=> Thymidine + Orthophosphate (R01569, EC 3.1.3.5, 3.1.3.89). Catalysed by 5'-nucleotidase: 127843595, 127848211, 127868164, 127840975; 5'-deoxynucleotidase: 127864535; 5'-nucleotidase: 127850985, 127851399, 127851715.
* Thymidine => dTMP. ATP + Thymidine <=> ADP + dTMP (R01567, EC 2.7.1.145, 2.7.1.21). Catalysed by thymidine kinase: 127882073, 127866750, 127846510, 127868910; deoxynucleoside kinase: 127865105.
* Thymidine <=> Thymine + 2-Deoxy-D-ribose 1-phosphate. Thymidine + Orthophosphate <=> Thymine + 2-Deoxy-D-ribose 1-phosphate (R01570, EC 2.4.2.4). Catalysed by thymidine phosphorylase: 127850874.
* dTDP => dTMP. dTDP + H2O <=> dTMP + Orthophosphate (R02092, EC 3.6.1.5). Catalysed by apyrase: 127842415.
* dTTP => dTDP. dTTP + H2O <=> dTDP + Orthophosphate (R02095, EC 3.6.1.5). Catalysed by apyrase: 127842415.
* UTP => UDP. UTP + H2O <=> UDP + Orthophosphate (R00159, EC 3.6.1.5). Catalysed by apyrase: 127842415.
* Cytidine => CMP. ATP + Cytidine <=> ADP + CMP (R00513, EC 2.7.1.48). Catalysed by uridine kinase: 127839078, 127842898.
* CMP => Cytidine. CMP + H2O <=> Cytidine + Orthophosphate (R00511, EC 3.1.3.5, 3.1.3.91). Catalysed by 5'-nucleotidase: 127843595, 127848211, 127868164, 127840975; 5'-nucleotidase: 127850985, 127851399, 127851715; 7-methylguanosine nucleotidase: 127847129.
* Cytidine => CMP. UTP + Cytidine <=> UDP + CMP (R00516). Catalysed by uridine kinase: 127839078, 127842898.
* CMP <=> CDP. ATP + CMP <=> ADP + CDP (R00512, EC 2.7.4.14). Catalysed by UMP-CMP kinase: 127860834.
* CDP => CMP. CDP + H2O <=> CMP + Orthophosphate (R00514, EC 3.6.1.5). Catalysed by apyrase: 127842415.
* dCTP => dCMP. dCTP + H2O <=> dCMP + Diphosphate (R01668, EC 3.6.1.12). Catalysed by dCTP diphosphatase: 127839851.
* dCMP => dUMP. dCMP + H2O <=> dUMP + Ammonia (R01663, EC 3.5.4.12). Catalysed by dCMP deaminase: 127876442.
* dCMP => Deoxycytidine. dCMP + H2O <=> Deoxycytidine + Orthophosphate (R01664, EC 3.1.3.5, 3.1.3.89). Catalysed by 5'-nucleotidase: 127843595, 127848211, 127868164, 127840975; 5'-deoxynucleotidase: 127864535; 5'-nucleotidase: 127850985, 127851399, 127851715.
* Deoxycytidine => dCMP. ATP + Deoxycytidine <=> ADP + dCMP (R01666, EC 2.7.1.145). Catalysed by deoxynucleoside kinase: 127865105.
* dCMP <=> dCDP. ATP + dCMP <=> ADP + dCDP (R01665, EC 2.7.4.14). Catalysed by UMP-CMP kinase: 127860834.
* 2'-Deoxy-5-hydroxymethylcytidine-5'-diphosphate => 2'-Deoxy-5-hydroxymethylcytidine-5'-triphosphate. 2'-Deoxy-5-hydroxymethylcytidine-5'-diphosphate + ATP <=> 2'-Deoxy-5-hydroxymethylcytidine-5'-triphosphate + ADP (R00139, EC 2.7.4.6). Catalysed by nucleoside-diphosphate kinase: 127872330, 127833368, 127876784, 127876898.
* Deoxycytidine => Deoxyuridine. Deoxycytidine + H2O <=> Deoxyuridine + Ammonia (R02485, EC 3.5.4.5). Catalysed by cytidine deaminase: 127882300, 127842397.
* Cytidine => CMP. GTP + Cytidine <=> GDP + CMP (R00517, EC 2.7.1.48). Catalysed by uridine kinase: 127839078, 127842898.
* Cytidine => CMP. dATP + Cytidine <=> dADP + CMP (R01548). Catalysed by uridine kinase: 127839078, 127842898.
* Cytidine => Uridine. Cytidine + H2O <=> Uridine + Ammonia (R01878, EC 3.5.4.5). Catalysed by cytidine deaminase: 127882300, 127842397.
* Cytidine => CMP. dGTP + Cytidine <=> dGDP + CMP (R02091). Catalysed by uridine kinase: 127839078, 127842898.
* Cytidine => CMP. dCTP + Cytidine <=> dCDP + CMP (R02371). Catalysed by uridine kinase: 127839078, 127842898.
* Cytidine => CMP. dUTP + Cytidine <=> dUDP + CMP (R02372). Catalysed by uridine kinase: 127839078, 127842898.
* CTP => CDP. CTP + H2O <=> CDP + Orthophosphate (R00569, EC 3.6.1.5). Catalysed by apyrase: 127842415.
* P1,P4-Bis(5'-uridyl) tetraphosphate => UTP. P1,P4-Bis(5'-uridyl) tetraphosphate + H2O <=> UTP + UMP (R00969, EC 3.6.1.17). Catalysed by bis(5'-nucleosidyl)-tetraphosphatase: 127877637.
* Pseudouridine => Pseudouridine 5'-phosphate. ATP + Pseudouridine <=> ADP + Pseudouridine 5'-phosphate (R03315, EC 2.7.1.83). Catalysed by pseudouridylate synthase / pseudouridine kinase: 127858006.

[Compounds on the reference map, across all species]
UDP; DNA; RNA; CMP; CTP; L-Glutamine; UTP; Urea; beta-Alanine; UMP; Uracil; CDP; 5-Phospho-alpha-D-ribose 1-diphosphate; Carbamoyl phosphate; Thymine; Thymidine; 3-Oxopropanoate; dCMP; Orotate; Uridine; (S)-Dihydroorotate; dTDP; dTMP; dUMP; Cytosine; Malonate; 5,6-Dihydrouracil; N-Carbamoyl-L-aspartate; dCTP; dTTP; dUTP; Cytidine; Deoxyuridine; 2-Deoxy-D-ribose 1-phosphate; dCDP; Barbiturate; Deoxycytidine; 3',5'-Cyclic CMP; 3-Hydroxypropanoate; Orotidine 5'-phosphate; Pseudouridine 5'-phosphate; (R)-3-Amino-2-methylpropanoate; dUDP; 3'-UMP; Carbamate; Pseudouridine; Methylmalonate; 2',3'-Cyclic CMP; 2',3'-Cyclic UMP; 5-Methylcytosine; 3-Ureidopropionate; 5-Hydroxymethyldeoxycytidylate; 5-Methylbarbiturate; 3'-CMP; P1,P4-Bis(5'-uridyl) tetraphosphate; 2'-Deoxy-5-hydroxymethylcytidine-5'-diphosphate; 2'-Deoxy-5-hydroxymethylcytidine-5'-triphosphate; 3-Oxo-3-ureidopropanoate; (Z)-3-Ureidoacrylate peracid; (Z)-3-Peroxyaminoacrylate; Aminoacrylate; Ureidoacrylate; 3-Oxo-3-ureidoisobutyrate; (R)-5,6-Dihydrothymine; (R)-3-Ureidoisobutyrate; 3',5'-Cyclic UMP

[Modules complete in this genome]
* Pyrimidine degradation, uracil => beta-alanine, thymine => 3-aminoisobutanoate (M00046)
* Pyrimidine ribonucleotide biosynthesis, UMP => UDP/UTP,CDP/CTP (M00052)
* Deoxyribonucleotide biosynthesis, ADP/GDP/CDP/UDP => dATP/dGTP/dCTP/dUTP (M00053)
* Pyrimidine deoxyribonucleotide biosynthesis, UDP => dTTP (M00938)

[Related pathways]
* Pentose phosphate pathway; Arginine biosynthesis; Alanine, aspartate and glutamate metabolism; Valine, leucine and isoleucine degradation; beta-Alanine metabolism
